Biotin biosynthesis in Aspergillus minisclerotigenes

Class: Cofactor biosynthesis. Proteins placed by automatic annotation (unreviewed entries).

Other members. Genes: BDV30DRAFT_237031 (A0A5N6J8C2)
